Glycine biosynthesis in Rubripirellula lacrimiformis

Class: Amino-acid biosynthesis. Proteins placed by automatic annotation (unreviewed entries).

Sub-pathway: glycine from L-serine
Step 1 of 1: glycine hydroxymethyltransferase (EC 2.1.2.1). Genes: glyA (K227x_55710, A0A517NJ35)
  (6R)-5,10-methylene-5,6,7,8-tetrahydrofolate + glycine + H2O = (6S)-5,6,7,8-tetrahydrofolate + L-serine [RHEA:15481]
